Organism: Marinilabilia salmonicolor. Proteins placed by automatic annotation (unreviewed entries).

Sub-pathway: glycerone phosphate from L-rhamnose
Step 1 of 3: L-rhamnose isomerase (EC 5.3.1.14). Genes: rhaA (DFO77_11566, A0A368V0I9)
  L-rhamnopyranose = L-rhamnulose [RHEA:23160]

Pathway: L-rhamnose degradation (carbohydrate degradation) in Marinilabilia salmonicolor.
